Organism: Fusarium langsethiae. Proteins placed by automatic annotation (unreviewed entries).

Sub-pathway: L-threonine from L-aspartate
Step 2 of 5: aspartate-semialdehyde dehydrogenase (EC 1.2.1.11). Genes: FLAG1_04921 (A0A0N0DF62)
  L-aspartate 4-semialdehyde + phosphate + NADP(+) = 4-phospho-L-aspartate + NADPH + H(+) [RHEA:24284]
Step 3 of 5: homoserine dehydrogenase (EC 1.1.1.3). Genes: FLAG1_02602 (A0A0N0DGV6)
  L-homoserine + NADP(+) = L-aspartate 4-semialdehyde + NADPH + H(+) [RHEA:15761]
Step 4 of 5: homoserine kinase (EC 2.7.1.39). Genes: FLAG1_03319 (A0A0M9F178)
  L-homoserine + ATP = O-phospho-L-homoserine + ADP + H(+) [RHEA:13985]

Pathway: L-threonine biosynthesis (amino-acid biosynthesis) in Fusarium langsethiae.
